Hedgehog signaling pathway - fly - Battus philenor (pipe-vine swallowtail)
KEGG pathway bphi04341
Organism: Battus philenor (pipe-vine swallowtail) (Eukaryotes > Animals > Insects > Lepidoptera)
Projected from a reference pathway through KEGG orthologs, so not all of it need apply to this organism.
Class: Environmental Information Processing > Signal transduction

[Interactions and regulation (reference wiring, genes placed by orthology)]
hh binds boi.
hh activates ptc by binding.
boi binds ptc.
Su(fu) binds ci.
cos binds ci, fu, Pka-C1/137928906 [PKA], CKIalpha/gish/dco and sgg.
sgg activates ci by phosphorylation.
CKIalpha/gish/dco activates ci by phosphorylation.
Pka-C1/137928906 [PKA] activates ci by phosphorylation.
Smurf activates ptc.
fu inhibits Su(fu).
fu activates cos and ci by phosphorylation.
Su(fu) inhibits ci.
The complex of slmb + Cul1 + SkpA + Roc1a ubiquitinates ci.
ci represses expression of rdx group (rdx, 137923660 [SPOP], 137929379 [SPOP], 137929708 [SPOP]), ptc, dpp and Inv/137922713 [EN].
The complex of Cul3 + rdx group ubiquitinates ci.
ci induces expression of rdx group, ptc, dpp and Inv/137922713 [EN].

[Genes]
ptc (137926586): (RefSeq) protein patched [K06225]
cos (137932656): (RefSeq) kinesin-like protein costa [K06227]
fu (137930339): (RefSeq) serine/threonine-protein kinase fused isoform X1 [K06228; EC 2.7.11.1]
Pka-C1 (137918432): (RefSeq) cAMP-dependent protein kinase catalytic subunit 1 [K04345; EC 2.7.11.11]
137928906: cAMP-dependent protein kinase catalytic subunit alpha-like [K04345; EC 2.7.11.11]
CKIalpha (137926007): (RefSeq) casein kinase I isoform X1 [K08957; EC 2.7.11.1]
gish (137923375): (RefSeq) casein kinase I isoform X1 [K08958; EC 2.7.11.1]
dco (137932362): (RefSeq) casein kinase I isoform X1 [K08960; EC 2.7.11.1]
sgg (137928467): glycogen synthase kinase-3 beta-like isoform X1 [K03083; EC 2.7.11.26]
ci (137925155): (RefSeq) transcriptional activator cubitus interruptus isoform X1 [K16799]
Su(fu) (137926265): (RefSeq) suppressor of fused homolog [K06229]
slmb (137926143): (RefSeq) beta-TrCP isoform X1 [K03362]
Cul1 (137923082): (RefSeq) cullin-1 isoform X1 [K03347]
SkpA (137928658): (RefSeq) S-phase kinase-associated protein 1 [K03094]
Roc1a (137928787): (RefSeq) RING-box protein 1A [K03868; EC 2.3.2.32]
137923660: speckle-type POZ protein-like [K10523]
137929379: speckle-type POZ protein homolog [K10523]
137929708: protein roadkill-like [K10523]
rdx (137931468): (RefSeq) speckle-type POZ protein isoform X1 [K10523]
dpp (137932593): (RefSeq) protein decapentaplegic [K04662]
137922713: segmentation polarity homeobox protein engrailed-like [K09319]
Inv (137922734): homeobox protein invected-like [K09319]
hh (137931521): (RefSeq) indian hedgehog protein [K06224]
rasp (137926489): (RefSeq) protein-cysteine N-palmitoyltransferase Rasp [K24678; EC 2.3.1.-]
disp (137930853): (RefSeq) protein dispatched [K24680]
boi (137929554): (RefSeq) interference hedgehog isoform X1 [K20245]
Smurf (137932010): (RefSeq) E3 ubiquitin-protein ligase SMURF2 isoform X1 [K04678; EC 2.3.2.26]
Gprk2 (137925857): (RefSeq) G protein-coupled receptor kinase 2 [K08291; EC 2.7.11.16]
Cul3 (137921884): (RefSeq) cullin-3-B [K03869]
